Pentose phosphate pathway in Frigoriglobus tundricola PL17

Genome GCF_013128195.2 (Planctomycetota); 8 of 8 orthologous groups present.

- Zwf, Glucose-6-phosphate dehydrogenase (COG0364; EC 1.1.1.49): FTUN_RS30075 (WP_171474129.1, 458 aa), FTUN_RS32995 (WP_171474642.1, 480 aa)
- Pgl, 6-phosphogluconolactonase (COG0363; EC 3.1.1.31): FTUN_RS03550 (WP_171469515.1, 668 aa), FTUN_RS30105 (WP_171474135.1, 229 aa)
- Gnd, 6-phosphogluconate dehydrogenase (COG0362; EC 1.1.1.44): FTUN_RS16000 (WP_171471689.1, 490 aa)
- Rpe, Ribulose-5-phosphate 3-epimerase (COG0036; EC 5.1.3.1): FTUN_RS12570 (WP_171471094.1, 218 aa)
- RpiA, Ribose 5-phosphate isomerase A (COG0120; EC 5.3.1.6): FTUN_RS05015 (WP_171469779.1, 228 aa)
- RpiB, Ribose 5-phosphate isomerase B (COG0698; EC 5.3.1.6): FTUN_RS15665 (WP_171471625.1, 153 aa)
- TktA, Transketolase (COG0021; EC 2.2.1.1): FTUN_RS04235 (WP_171469632.1, 684 aa)
- TalB, Transaldolase (COG0176; EC 2.2.1.2): FTUN_RS11635 (WP_171470953.1, 234 aa), FTUN_RS18615 (WP_171472159.1, 352 aa)
